EMBL GEMs Neoasaia chiangmaiensis NBRC 101099: Lipopolysaccharide Biosynthesis / Recycling
Organism: Neoasaia chiangmaiensis NBRC 101099
34 reactions and 17 genes.
The model file names no subsystems; reactions are grouped by the subsystem or pathway that their identifiers have in BiGG, VMH, KEGG or MetaCyc, so a group may be only a fragment of its pathway.

- D-Arabinose 5-phosphate + H2O + Phosphoenolpyruvate → 3-Deoxy-D-manno-octulosonate 8-phosphate + Phosphate in the cytosol. 3-deoxy -D-manno-octulosonic -acid 8-phosphate synthase (EC 2.5.1.55), encoded by WP_077806328.1.
- H2O + 3-Deoxy-D-manno-octulosonate 8-phosphate → 3-Deoxy-D-manno-2-octulosonate + Phosphate in the cytosol. 3-deoxy-manno-octulosonate-8-phosphatase (EC 3.1.3.45), no gene assigned.
- CTP + 3-Deoxy-D-manno-2-octulosonate → CMP-3-deoxy-D-manno-octulosonate + Diphosphate in the cytosol. 3-deoxy-manno-octulosonate cytidylyltransferase (EC 2.7.7.38), encoded by WP_077808292.1.
- CMP-3-deoxy-D-manno-octulosonate + 2,3,2'3'-Tetrakis(beta-hydroxymyristoyl)-D-glucosaminyl-1,6-beta-D-glucosamine 1,4'-bisphosphate → CMP + H+ + KDO-lipid IV(A) in the cytosol. 3-deoxy-D-manno-octulosonic acid transferase (EC 2.4.99.12), encoded by WP_077808325.1.
- CMP-3-deoxy-D-manno-octulosonate + KDO-lipid IV(A) → CMP + H+ + KDO(2)-lipid IV(A) in the cytosol. 3-deoxy-D-manno-octulosonic acid transferase (EC 2.4.99.13), encoded by WP_077808325.1.
- Dodecanoyl-ACP (n-C12:0ACP) + KDO(2)-lipid IV(A) → Acyl carrier protein + KDO(2)-lipid IV(A) with laurate in the cytosol. Endotoxin Synthesis (lauroyl transferase) (EC 2.3.1.241), encoded by WP_077806242.1.
- (R)-3-Hydroxytetradecanoyl-[acyl-carrier protein] + UDP-N-acetyl-D-glucosamine ⇌ Acyl carrier protein + UDP-3-O-(3-hydroxytetradecanoyl)-N-acetylglucosamine in the cytosol. UDP-N-acetylglucosamine acyltransferase (EC 2.3.1.129), encoded by WP_077807386.1 or (WP_023978090.1 and WP_077807386.1).
- H2O + UDP-3-O-(3-hydroxytetradecanoyl)-N-acetylglucosamine → Acetate + UDP-3-O-(3-hydroxytetradecanoyl)-D-glucosamine in the cytosol. UDP-3-O-acetylglucosamine deacetylase (EC 3.5.1.108), encoded by WP_077807936.1.
- (R)-3-Hydroxytetradecanoyl-[acyl-carrier protein] + UDP-3-O-(3-hydroxytetradecanoyl)-D-glucosamine → Acyl carrier protein + H+ + UDP-2,3-bis(3-hydroxytetradecanoyl)glucosamine in the cytosol. UDP-3-O-(3-hydroxymyristoyl)glucosamine acyltransferase (EC 2.3.1.191), encoded by WP_077807385.1.
- 2,3-Bis(3-hydroxytetradecanoyl)-beta-D-glucosaminyl 1-phosphate + UDP-2,3-bis(3-hydroxytetradecanoyl)glucosamine → H+ + Lipid A Disaccharide + UDP in the cytosol. Lipid A disaccaride synthase (EC 2.4.1.182), encoded by WP_077806150.1.
- ATP + Lipid A Disaccharide → ADP + H+ + 2,3,2'3'-Tetrakis(beta-hydroxymyristoyl)-D-glucosaminyl-1,6-beta-D-glucosamine 1,4'-bisphosphate in the cytosol. Tetraacyldisaccharide 4'kinase (EC 2.7.1.130), encoded by WP_077806241.1.
- H2O + UDP-2,3-bis(3-hydroxytetradecanoyl)glucosamine → 2 H+ + 2,3-Bis(3-hydroxytetradecanoyl)-beta-D-glucosaminyl 1-phosphate + UMP in the cytosol. UDP-sugar hydrolase (EC 3.6.1.54), no gene assigned.
- KDO(2)-lipid IV(A) with laurate + Myristoyl-ACP (n-C14:0ACP) → Acyl carrier protein + KDO(2)-lipid (A) in the cytosol. Endotoxin Synthesis (myristoyl transferase) (EC 2.3.1.243), no gene assigned.
- ADP-L-glycero-D-manno-heptose + KDO(2)-lipid (A) → ADP + H+ + Heptosyl-kdo2-lipidA in the cytosol. Heptosyltransferase I (LPS core synthesis) (EC 2.4), no gene assigned.
- ADP-L-glycero-D-manno-heptose + Heptosyl-kdo2-lipidA → ADP + H+ + Heptosyl-heptosyl-kdo2-lipidA in the cytosol. Heptosyltransferase II (LPS core synthesis) (EC 2), encoded by WP_077807090.1.
- ATP + Heptosyl-heptosyl-kdo2-lipidA → ADP + H+ + Phospho-heptosyl-heptosyl-kdo2-lipidA in the cytosol. LPS heptose kinase I (LPS core synthesis), no gene assigned.
- ADP-L-glycero-D-manno-heptose + Phospho-heptosyl-heptosyl-kdo2-lipidA → ADP + H+ + Heptosyl-phospho-heptosyl-heptosyl-kdo2-lipidA in the cytosol. Heptosyltransferase III (LPS core synthesis), encoded by WP_077805972.1.
- ATP + Heptosyl-phospho-heptosyl-heptosyl-kdo2-lipidA → ADP + H+ + Phospho-heptosyl-phospho-heptosyl-heptosyl-kdo2-lipidA in the cytosol. LPS heptose kinase II (LPS core synthesis), no gene assigned.
- CMP-3-deoxy-D-manno-octulosonate + Phospho-heptosyl-phospho-heptosyl-heptosyl-kdo2-lipidA → CMP + H+ + Kdo-phospho-heptosyl-phospho-heptosyl-heptosyl-kdo2-lipidA in the cytosol. 3-deoxy-D-manno-octulosonic acid transferase III (LPS core biosynthesis), no gene assigned.
- DTDP-L-rhamnose + Kdo-phospho-heptosyl-phospho-heptosyl-heptosyl-kdo2-lipidA → DTDP + H+ + Inner core oligosaccharide lipid A (E coli) in the cytosol. Rhamnosyltransferase I (LPS core biosynthesis), no gene assigned.
- Inner core oligosaccharide lipid A (E coli) + UDPglucose → Glucosyl-inner core oligosaccharide lipid A + H+ + UDP in the cytosol. Glucosyltransferase I (LPS core synthesis), no gene assigned.
- Glucosyl-inner core oligosaccharide lipid A + UDPglucose → Galactosyl-glucosyl-inner core oligosaccharide lipid A + H+ + UDP in the cytosol. Galactosyltransferase I (LPS core synthesis), encoded by WP_077808484.1.
- Galactosyl-glucosyl-inner core oligosaccharide lipid A + UDPglucose → Glucosyl-galactosyl-glucosyl-inner core oligosaccharide lipid A + H+ + UDP in the cytosol. Glucosyltransferase II (LPS core synthesis), no gene assigned.
- Glucosyl-galactosyl-glucosyl-inner core oligosaccharide lipid A + UDPglucose → Glucosyl-glucosyl-galactosyl-glucosyl-inner core oligosaccharide lipid A + H+ + UDP in the cytosol. Glucosyltransferase III (LPS core synthesis), encoded by WP_077807528.1.
- ADP-L-glycero-D-manno-heptose + Glucosyl-glucosyl-galactosyl-glucosyl-inner core oligosaccharide lipid A → ADP + Core oligosaccharide lipid A + H+ in the cytosol. Heptosyltransferase IV (LPS core synthesis) (EC 2.4.1.56), no gene assigned.
- ATP [cytosol] + Core oligosaccharide lipid A [cytosol] + H2O [cytosol] → ADP [cytosol] + H+ [cytosol] + Phosphate [cytosol] + Core oligosaccharide lipid A [periplasm]. Core oligosaccharide lipid A transport via ABC system (periplasm), encoded by WP_077806560.1.
- Core oligosaccharide lipid A [periplasm] → Core oligosaccharide lipid A [extracellular space]. Core oligosaccharide lipid A transport via vector (periplasm to extracellular), no gene assigned.
- ATP [cytosol] + H2O [cytosol] + KDO(2)-lipid (A) [cytosol] → ADP [cytosol] + H+ [cytosol] + Phosphate [cytosol] + KDO(2)-lipid (A) [periplasm]. Lipid A transport via ABC system (periplasm), encoded by WP_077806560.1.
- ATP [cytosol] + H2O [cytosol] + KDO(2)-lipid (A) [periplasm] → ADP [cytosol] + H+ [cytosol] + Phosphate [cytosol] + KDO(2)-lipid (A) [extracellular space]. Lipid A transport via ABC system (periplasm to extracellular), no gene assigned.
- Sedoheptulose 7-phosphate → D-Glycero-D-manno-heptose 7-phosphate in the cytosol. Sedoheptulose 7-phosphate isomerase (EC 5.3.1.28), no gene assigned.
- ATP + D-Glycero-D-manno-heptose 7-phosphate → ADP + D-Glycero-D-manno-heptose 1,7-bisphosphate + H+ in the cytosol. D-glycero-D-manno-heptose 7-phosphate kinase, encoded by WP_077807318.1.
- D-Glycero-D-manno-heptose 1,7-bisphosphate + H2O → D-Glycero-D-manno-heptose 1-phosphate + Phosphate in the cytosol. D-glycero-D-manno-heptose 1,7-bisphosphate phosphatase, no gene assigned.
- ATP + D-Glycero-D-manno-heptose 1-phosphate + H+ → ADP-D-glycero-D-manno-heptose + Diphosphate in the cytosol. D-glycero-D-manno-hepose 1-phosphate adenyltransferase (EC 2.7.7.70), encoded by WP_077807318.1.
- ADP-D-glycero-D-manno-heptose → ADP-L-glycero-D-manno-heptose in the cytosol. ADP-D-glycero-D-manno-heptose epimerase (EC 5.1.3.20), encoded by WP_077807116.1.

Genes: WP_077807116.1, WP_077806560.1, WP_077806242.1, WP_077808484.1, WP_077807528.1, WP_077807318.1, WP_077807090.1, WP_077805972.1, WP_077808292.1, WP_077806328.1, WP_077806150.1, WP_077808325.1, WP_077806241.1, WP_077807385.1, WP_077807386.1, WP_023978090.1, WP_077807936.1